Path2Models BMID000000141097: Isoquinoline alkaloid biosynthesis
Organism: Haloarcula marismortui (strain ATCC 43049 / DSM 3752 / JCM 8966 / VKM B-1809)
4 reactions and 7 genes.
The model assigns no subsystems; reactions are grouped by the KEGG pathway of their KEGG reaction, so a group may be only a fragment of its pathway. Arrows are two-way because the pipeline did not curate directions.

1. 3,4-Dihydroxy-L-phenylalanine carboxy-lyase (MNXR159_i), EC 4.1.1.25, 4.1.1.28
   H(+) + L-dopa zwitterion ⇌ CO(2) + dopamine  (intracellular)
   Genes: mfnA

2. L-tyrosine carboxy-lyase (tyramine-forming) (MNXR5171_i), EC 4.1.1.25, 4.1.1.28
   H(+) + L-tyrosine zwitterion ⇌ CO(2) + tyramine  (intracellular)
   Genes: mfnA or MetaCyc_GJDH_1631_MONOMER

3. L-tyrosine:2-oxoglutarate aminotransferase (MNXR32524_i), EC 2.6.1.1, 2.6.1.5, 2.6.1.57, 2.6.1.9
   2-oxoglutarate + L-tyrosine zwitterion ⇌ 3-(4-hydroxyphenyl)pyruvate + L-glutamate  (intracellular)
   Genes: RR_RS10375 or RR_RS19525 or RR_RS20600 or hisC or RR_RS12590

4. L-Tyrosine:oxygen oxidoreductase (deaminating) (MNXR14134_i), EC 1.4.3.2
   H(+) + H2O + dioxygen + L-tyrosine zwitterion ⇌ H(+) + NH4(+) + 3-(4-hydroxyphenyl)pyruvate + hydrogen peroxide  (intracellular)
   Genes: hisC or RR_RS10375 or RR_RS12590 or RR_RS19525 or RR_RS20600